Pathway: Pentose and glucuronate interconversions - Xiphophorus couchianus (Monterrey platyfish)
KEGG pathway xco00040
Organism: Xiphophorus couchianus (Monterrey platyfish) (Eukaryotes > Animals > Fishes > other Teleostei)
Projected from a reference pathway through KEGG orthologs, so not all of it need apply to this organism.
Class: Metabolism > Carbohydrate metabolism

## Glucuronate pathway (uronate pathway) (module M00014, complete in this genome)
1) UDP-glucose <=> UDP-glucuronate. UDP-glucose + H2O + 2 NAD+ <=> UDP-glucuronate + 2 NADH + 2 H+ (R00286, EC 1.1.1.22). Catalysed by UDPglucose 6-dehydrogenase: ugdh (114144396).
2) UDP-glucuronate <=> beta-D-Glucuronoside. UDP-glucuronate + ROH <=> UDP + beta-D-Glucuronoside (R01383, EC 2.4.1.17). Catalysed by glucuronosyltransferase: 114146640, 114148868, 114148870, 114152543, 114152544, 114153996, 114153999, 114154000, 114154007, 114154049, 114154781, 114157591.
3) beta-D-Glucuronoside => D-Glucuronate. H2O + beta-D-Glucuronoside <=> D-Glucuronate + Alcohol (R01478, EC 3.2.1.31). Catalysed by beta-glucuronidase: gusb (114152576); klotho: kl (114153692).
4) D-Glucuronate <=> L-Gulonate. L-Gulonate + NADP+ <=> D-Glucuronate + NADPH + H+ (R01481, EC 1.1.1.2). Catalysed by alcohol dehydrogenase (NADP+): akr1a1b (114151486), akr1a1a (114154606).
5) L-Gulonate <=> 3-Dehydro-L-gulonate. L-Gulonate + NAD+ <=> 3-Dehydro-L-gulonate + NADH + H+ (R02640, EC 1.1.1.45). Catalysed by L-gulonate 3-dehydrogenase: cryl1 (114148696).
6) 3-Dehydro-L-gulonate <=> L-Xylulose. Reaction R01905. No gene is listed for this step.
7) L-Xylulose <=> Xylitol. Xylitol + NADP+ <=> L-Xylulose + NADPH + H+ (R01904, EC 1.1.1.10). Catalysed by L-xylulose reductase: dcxr (114150884).
8) Xylitol <=> D-Xylulose. Xylitol + NAD+ <=> D-Xylulose + NADH + H+ (R01896, EC 1.1.1.14). Catalysed by L-iditol 2-dehydrogenase: sord (114142888).
9) D-Xylulose <=> D-Xylulose 5-phosphate. ATP + D-Xylulose <=> ADP + D-Xylulose 5-phosphate (R01639, EC 2.7.1.17). Catalysed by xylulokinase: xylb (114136605).

## Further reactions
- D-Glucose 1-phosphate => UDP-glucose. UTP + D-Glucose 1-phosphate <=> Diphosphate + UDP-glucose (R00289, EC 2.7.7.9). Catalysed by UTP--glucose-1-phosphate uridylyltransferase: ugp2b (114137794), 114144264.
- D-Glucuronate <=> D-Glucuronate 1-phosphate. ATP + D-Glucuronate <=> ADP + D-Glucuronate 1-phosphate (R01476, EC 2.7.1.43). Catalysed by glucuronokinase: gkup (114161357).
- Xylitol <=> D-Xylose. Xylitol + NADP+ <=> D-Xylose + NADPH + H+ (R01431, EC 1.1.1.21). Catalysed by aldehyde reductase: 114161093.
- D-Xylose => D-Xylonolactone. D-Xylose + NADP+ <=> D-Xylonolactone + NADPH + H+ (R01430, EC 1.1.1.179). Catalysed by dihydrodiol dehydrogenase / D-xylose 1-dehydrogenase (NADP): 114142662, 114143656, 114143657.
- D-Ribulose 5-phosphate <=> D-Xylulose 5-phosphate (R01529, EC 5.1.3.1). Catalysed by ribulose-phosphate 3-epimerase: rpe (114148593).
- D-Ribulose <=> D-Ribulose 5-phosphate. ATP + D-Ribulose <=> ADP + D-Ribulose 5-phosphate (R01526, EC 2.7.1.47). Catalysed by D-ribulokinase: fggy (114145907).
- L-Arabitol <=> L-Arabinose. L-Arabitol + NAD+ <=> L-Arabinose + NADH + H+ (R01758, EC 1.1.1.21). Catalysed by aldehyde reductase: 114161093.
- L-Arabitol <=> L-Arabinose. L-Arabitol + NADP+ <=> L-Arabinose + NADPH + H+ (R01759, EC 1.1.1.21). Catalysed by aldehyde reductase: 114161093.
- D-Ribitol 5-phosphate <=> CDP-ribitol. CTP + D-Ribitol 5-phosphate <=> Diphosphate + CDP-ribitol (R02921, EC 2.7.7.40). Catalysed by D-ribitol-5-phosphate cytidylyltransferase: crppa (114142187).

## Modules complete in this genome
- Glucuronate pathway (uronate pathway) (M00014)
